# Inositol phosphate metabolism - Aminobacter aminovorans
KEGG pathway aak00562
Organism: Aminobacter aminovorans (Prokaryotes > Bacteria > Alphaproteobacteria > Aminobacter)
Derived from the reference map by orthology, which does not show that the pathway is active here.
Class: Metabolism > Carbohydrate metabolism

Reactions
  1D-myo-Inositol 3-phosphate => myo-Inositol. 1D-myo-Inositol 3-phosphate + H2O <=> myo-Inositol + Orthophosphate (R01187, EC 3.1.3.25). Catalysed by myo-inositol-1(or 4)-monophosphatase: AA2016_1417, AA2016_1634, AA2016_1636, AA2016_4196.
  Inositol 1-phosphate => myo-Inositol. Inositol 1-phosphate + H2O <=> myo-Inositol + Orthophosphate (R01185, EC 3.1.3.25). Catalysed by myo-inositol-1(or 4)-monophosphatase: AA2016_1417, AA2016_1634, AA2016_1636, AA2016_4196.
  myo-Inositol <=> 2,4,6/3,5-Pentahydroxycyclohexanone. myo-Inositol + NAD+ <=> 2,4,6/3,5-Pentahydroxycyclohexanone + NADH + H+ (R01183, EC 1.1.1.18). Catalysed by myo-inositol 2-dehydrogenase / D-chiro-inositol 1-dehydrogenase: AA2016_2143.
  2,4,6/3,5-Pentahydroxycyclohexanone <=> 3D-3,5/4-Trihydroxycyclohexane-1,2-dione. 2,4,6/3,5-Pentahydroxycyclohexanone <=> 3D-3,5/4-Trihydroxycyclohexane-1,2-dione + H2O (R02782, EC 4.2.1.44). Catalysed by inosose dehydratase: AA2016_2146.
  3D-3,5/4-Trihydroxycyclohexane-1,2-dione => 5-Deoxy-D-glucuronate. 3D-3,5/4-Trihydroxycyclohexane-1,2-dione + H2O <=> 5-Deoxy-D-glucuronate (R08603, EC 3.7.1.22). Catalysed by 3D-(3,5/4)-trihydroxycyclohexane-1,2-dione acylhydrolase (decyclizing): AA2016_2145.
  5-Deoxy-D-glucuronate <=> 2-Deoxy-5-keto-D-gluconic acid (R08503, EC 5.3.1.30). Catalysed by 5-deoxy-glucuronate isomerase: AA2016_2148.
  2-Deoxy-5-keto-D-gluconic acid => 2-Deoxy-5-keto-D-gluconic acid 6-phosphate. 2-Deoxy-5-keto-D-gluconic acid + ATP <=> 2-Deoxy-5-keto-D-gluconic acid 6-phosphate + ADP (R05661, EC 2.7.1.92). Catalysed by 5-dehydro-2-deoxygluconokinase: AA2016_2144.
  3-Oxopropanoate => Acetyl-CoA. 3-Oxopropanoate + CoA + NAD+ <=> Acetyl-CoA + CO2 + NADH + H+ (R00705, EC 1.2.1.18, 1.2.1.27). Catalysed by malonate-semialdehyde dehydrogenase (acetylating) / methylmalonate-semialdehyde dehydrogenase: AA2016_1319.
  3-Oxopropanoate => Acetyl-CoA. 3-Oxopropanoate + CoA + NADP+ <=> Acetyl-CoA + CO2 + NADPH + H+ (R00706, EC 1.2.1.18). Catalysed by malonate-semialdehyde dehydrogenase (acetylating) / methylmalonate-semialdehyde dehydrogenase: AA2016_1319.
  Glycerone phosphate => D-Glyceraldehyde 3-phosphate. D-Glyceraldehyde 3-phosphate <=> Glycerone phosphate (R01015, EC 5.3.1.1). Catalysed by triosephosphate isomerase (TIM): AA2016_3800.
  myo-Inositol 4-phosphate => myo-Inositol. myo-Inositol 4-phosphate + H2O <=> myo-Inositol + Orthophosphate (R01186, EC 3.1.3.25). Catalysed by myo-inositol-1(or 4)-monophosphatase: AA2016_1417, AA2016_1634, AA2016_1636, AA2016_4196.
  1D-chiro-Inositol <=> 1-Keto-D-chiro-inositol. 1D-chiro-Inositol + NAD+ <=> 1-Keto-D-chiro-inositol + NADH + H+ (R09951, EC 1.1.1.369). Catalysed by myo-inositol 2-dehydrogenase / D-chiro-inositol 1-dehydrogenase: AA2016_2143.
  1-Keto-D-chiro-inositol <=> 2,4,6/3,5-Pentahydroxycyclohexanone (R09952, EC 5.3.99.11). Catalysed by 2-keto-myo-inositol isomerase: AA2016_2139.

Compounds on the reference map, across all species
Acetyl-CoA; D-Glucose 6-phosphate; Glycerone phosphate; D-Glyceraldehyde 3-phosphate; myo-Inositol; D-Glucuronate; 3-Oxopropanoate; D-Tagaturonate; 1,2-Diacyl-sn-glycerol; 2,4,6/3,5-Pentahydroxycyclohexanone; Inositol 1-phosphate; 1-Phosphatidyl-D-myo-inositol; Phytic acid; 1D-myo-Inositol 1,4-bisphosphate; 1D-myo-Inositol 1,3,4-trisphosphate; D-myo-Inositol 1,4,5-trisphosphate; 1D-myo-Inositol 1,3,4,5-tetrakisphosphate; 1-Phosphatidyl-1D-myo-inositol 4-phosphate; 1D-myo-Inositol 1,3,4,5,6-pentakisphosphate; myo-Inositol 4-phosphate; D-Bornesitol; L-Bornesitol; 1D-myo-Inositol 3-phosphate; D-myo-Inositol 1,3-bisphosphate; D-myo-Inositol 3,4-bisphosphate; 3D-3,5/4-Trihydroxycyclohexane-1,2-dione; 1D-myo-Inositol 1,3,4,6-tetrakisphosphate; 1D-myo-Inositol 3,4,5,6-tetrakisphosphate; 1-Phosphatidyl-1D-myo-inositol 3-phosphate; D-myo-Inositol 1,2,4,5,6-pentakisphosphate; Inositol 1,2,3,5,6-pentakisphosphate; 1-Phosphatidyl-D-myo-inositol 4,5-bisphosphate; Phosphatidylinositol-3,4,5-trisphosphate; scyllo-Inositol; 2-Deoxy-5-keto-D-gluconic acid; 2-Deoxy-5-keto-D-gluconic acid 6-phosphate; 1-Diphosinositol pentakisphosphate; 5-PP-InsP5; 1-Phosphatidyl-1D-myo-inositol 3,4-bisphosphate; 1D-myo-Inositol 1,4,5,6-tetrakisphosphate; 1-Phosphatidyl-1D-myo-inositol 3,5-bisphosphate; 1-Phosphatidyl-1D-myo-inositol 5-phosphate; 5-Deoxy-D-glucuronate; CDP-1L-myo-inositol; Bis(1L-myo-inositol)-3,1'-phosphate 1-phosphate; 1D-chiro-Inositol; 1-Keto-D-chiro-inositol; 1D-myo-Inositol 1,5-bis(diphosphate) 2,3,4,6-tetrakisphosphate; 3-Dehydro-scyllo-inosose; 5-Dehydro-L-gluconate

Related pathways
  Glycolysis / Gluconeogenesis; Citrate cycle (TCA cycle); Pentose and glucuronate interconversions; Glycerophospholipid metabolism
